Polycomb repressive complex - Oreochromis aureus (blue tilapia)
KEGG pathway oau03083
Organism: Oreochromis aureus (blue tilapia) (Eukaryotes > Animals > Fishes > other Teleostei)
Derived from the reference map by orthology, which does not show that the pathway is active here.
Class: Genetic Information Processing > Chromosome

Genes
  skp1 (116315813): S-phase kinase-associated protein 1 [K03094]
  csnk2b (116318914): casein kinase II subunit beta [K03115]
  116319803: casein kinase II subunit beta-like [K03115]
  max (116312759): protein max isoform X1 [K04453]
  116322347: protein max-like [K04453]
  crebbpa (116310609): histone lysine acetyltransferase CREBBP isoform X4 [K04498; EC 2.3.1.48]
  crebbpb (116321453): CREB binding protein b isoform X1 [K04498; EC 2.3.1.48]
  ep300a (116327273): histone acetyltransferase p300 isoform X4 [K04498; EC 2.3.1.48]
  ep300b (116327844): histone acetyltransferase p300 isoform X2 [K04498; EC 2.3.1.48]
  tfdp1a (116316052): transcription factor Dp-1a [K04683]
  116309285: histone deacetylase 2 isoform X1 [K06067; EC 3.5.1.98]
  116311074: probable histone deacetylase 1-B isoform X1 [K06067; EC 3.5.1.98]
  hdac1 (116315956): histone deacetylase 1 [K06067; EC 3.5.1.98]
  ube2d4 (116314123): ubiquitin-conjugating enzyme E2 D4 [K06689; EC 2.3.2.23]
  116318044: ubiquitin-conjugating enzyme E2 D2-like [K06689; EC 2.3.2.23]
  ube2d1b (116319996): ubiquitin-conjugating enzyme E2 D1b [K06689; EC 2.3.2.23]
  116322241: ubiquitin-conjugating enzyme E2 D4-like [K06689; EC 2.3.2.23]
  ube2d2 (116329389): ubiquitin-conjugating enzyme E2 D2 [K06689; EC 2.3.2.23]
  116329669: ubiquitin-conjugating enzyme E2 2-like isoform X1 [K06689; EC 2.3.2.23]
  bap1 (116313674): ubiquitin carboxyl-terminal hydrolase BAP1 isoform X1 [K08588; EC 3.4.19.12]
  yy1b (116332231): transcriptional repressor protein YY1b isoform X1 [K09201]
  yy1a (116334740): transcriptional repressor protein YY1a [K09201]
  e2f6 (116329573): transcription factor E2F3 [K09390]
  116330555: transcription factor E2F2-like isoform X1 [K09390]
  foxk2b (116314249): forkhead box protein K2 [K09404]
  foxk2a (116330624): forkhead box protein K2 [K09404]
  foxk1 (116335300): forkhead box protein K1 [K09404]
  ogt.1 (116324555): UDP-N-acetylglucosamine--peptide N-acetylglucosaminyltransferase 110 kDa subunit isoform X1 [K09667; EC 2.4.1.255]
  kdm2bb (116322426): lysine-specific demethylase 2B isoform X1 [K10276; EC 1.14.11.27]
  kdm2ba (116323655): lysine (K)-specific demethylase 2Ba isoform X1 [K10276; EC 1.14.11.27]
  kdm2aa (116326954): lysine (K)-specific demethylase 2Aa isoform X1 [K10276; EC 1.14.11.27]
  kdm2ab (116331600): lysine-specific demethylase 2A isoform X1 [K10276; EC 1.14.11.27]
  rnf2 (116312882): E3 ubiquitin-protein ligase RING2 [K10695; EC 2.3.2.27]
  116332798: E3 ubiquitin-protein ligase RING2-A-like isoform X1 [K10695; EC 2.3.2.27]
  rbb4l (116319097): histone-binding protein RBBP7 [K10752]
  rbbp4 (116320485): histone-binding protein RBBP4 [K10752]
  116322346: histone-binding protein RBBP4 [K10752]
  ezh2 (116329347): histone-lysine N-methyltransferase EZH2 [K11430; EC 2.1.1.356]
  cbx2 (116314254): chromobox protein homolog 2 [K11451]
  116315427: chromobox protein homolog 2-like [K11451]
  116313067: E3 SUMO-protein ligase CBX4-like [K11452; EC 2.3.2.-]
  116331488: E3 SUMO-protein ligase CBX4 [K11452; EC 2.3.2.-]
  116312599: chromobox protein 6 [K11453]
  cbx7b (116327339): chromobox protein homolog 7 [K11454]
  cbx7a (116327856): chromobox homolog 7a [K11454]
  cbx8b (116331500): chromobox protein homolog 8b [K11455]
  116312018: polyhomeotic-like protein 1 isoform X1 [K11456]
  phc1 (116323752): polyhomeotic-like protein 1 isoform X1 [K11456]
  phc2a (116309994): polyhomeotic-like protein 2 [K11457]
  phc2b (116320291): polyhomeotic-like protein 2b [K11457]
  phc3a (116313463): polyhomeotic-like protein 3 [K11458]
  phc3b (116329354): polyhomeotic-like protein 3 [K11458]
  bmi1a (116328281): polycomb complex protein BMI-1-A [K11459]
  116320249: polycomb group RING finger protein 2 [K11460]
  116313748: polycomb protein SCMH1 isoform X3 [K11461]
  eed (116327537): polycomb protein eed [K11462]
  116314260: polycomb protein suz12-B-like [K11463]
  suz12b (116320697): polycomb protein suz12-B isoform X1 [K11463]
  scml2 (116311675): polycomb protein SCMH1 isoform X1 [K11465]
  116331139: sex comb on midleg-like protein 2 isoform X1 [K11465]
  phf1 (116315386): PHD finger protein 1 [K11467]
  yaf2 (116328725): YY1-associated factor 2 [K11468]
  116332655: YY1-associated factor 2-like [K11468]
  rybpb (116327009): RING1 and YY1-binding protein B [K11469]
  pcgf6 (116321326): polycomb group RING finger protein 6 [K11470]
  asxl2 (116310309): putative Polycomb group protein ASXL2 isoform X1 [K11471]
  asxl1 (116325176): putative Polycomb group protein ASXL1 [K11471]
  jarid2b (116322342): protein Jumonji isoform X1 [K11478]
  aurkb (116321590): aurora kinase B isoform X1 [K11479; EC 2.7.11.1]
  mtf2 (116328068): metal-response element-binding transcription factor 2 isoform X1 [K11485]
  phf19 (116316413): PHD finger protein 19 isoform X1 [K11486]
  pcgf1 (116322827): polycomb group RING finger protein 1 isoform X1 [K11487]
  116311474: polycomb group RING finger protein 3 [K11488]
  116331543: polycomb group RING finger protein 5-B [K11489]
  cbx3b (116325404): chromobox protein homolog 3b [K11586]
  cbx3a (116333006): chromobox protein homolog 3a [K11586]
  dcaf7 (116309282): DDB1- and CUL4-associated factor 7 [K11805]
  116335121: DDB1- and CUL4-associated factor 7-like isoform X1 [K11805]
  usp7 (116311418): ubiquitin carboxyl-terminal hydrolase 7 isoform X1 [K11838; EC 3.4.19.12]
  usp16 (116310839): ubiquitin carboxyl-terminal hydrolase 16 [K11844; EC 3.4.19.12]
  usp45 (116320597): ubiquitin carboxyl-terminal hydrolase 45 isoform X3 [K11844; EC 3.4.19.12]
  tex10 (116331336): testis-expressed protein 10 homolog [K14827]
  wdr5 (116319608): WD repeat-containing protein 5 [K14963]
  hcfc1a (116314884): host cell factor 1a isoform X1 [K14966]
  116335427: host cell factor 1-like isoform X1 [K14966]
  ezh1 (116312482): histone-lysine N-methyltransferase EZH1 [K17451; EC 2.1.1.356]
  116332123: zinc finger protein aebp2-like [K17452]
  116332625: zinc finger protein aebp2 [K17452]
  auts2a (116320587): autism susceptibility gene 2 protein homolog isoform X1 [K23214]
  bcor (116316006): BCL-6 corepressor isoform X1 [K23215]
  116325035: BCL-6 corepressor-like [K23215]
  116316408: methyl-CpG-binding domain protein 5 isoform X1 [K23219]
  mgaa (116328012): MAX dimerization protein MGA a isoform X1 [K23399]
  magl (116332201): MAX gene-associated protein isoform X1 [K23399]
  bcorl1 (116317576): BCL-6 corepressor-like protein 1 [K26199]
  fbrs (116335619): autism susceptibility gene 2 protein homolog isoform X1 [K26253]
  fbrsl1 (116323335): autism susceptibility gene 2 protein isoform X4 [K26254]
  lcor (116315598): ligand-dependent corepressor isoform X1 [K26260]
  sfmbt2 (116325454): scm-like with four MBT domains protein 2 isoform X1 [K26269]
  sfmbt1 (116330161): scm-like with four MBT domains protein 1 isoform X1 [K26269]
  mbd6 (116319006): methyl-CpG-binding domain protein 5 isoform X1 [K26585]
